CTP biosynthesis via de novo pathway in Erythrobacter sanguineus

Class: Pyrimidine metabolism. Proteins placed by automatic annotation (unreviewed entries).

Sub-pathway: UDP from UMP (UMPK route)
Step 1 of 1: UMP kinase (EC 2.7.4.22). Genes: pyrH (SAMN02745193_01350, A0A1M7SA72)
  UMP + ATP = UDP + ADP [RHEA:24400]

Sub-pathway: CTP from UDP
Step 2 of 2: CTP synthase (glutamine hydrolyzing) (EC 6.3.4.2). Genes: pyrG (SAMN02745193_01045, A0A1M7S617)
  UTP + L-glutamine + ATP + H2O = CTP + L-glutamate + ADP + phosphate + 2 H(+) [RHEA:26426]
  L-glutamine + H2O = L-glutamate + NH4(+) [RHEA:15889]
  UTP + NH4(+) + ATP = CTP + ADP + phosphate + 2 H(+) [RHEA:16597]
